Organism: Homo sapiens

Components:
- PLBD1 (Lysosomal leucine aminopeptidase, UniProt Q6P4A8)
- CABS1 (Calcium-binding and spermatid-specific protein 1, UniProt Q96KC9)

hu.MAP: huMAP3_03118.1
Evidence: machine learning method evidence used in automatic assertion (ECO:0008004)

Complex: Predicted complex CABS1-PLBD1
Complex Portal accession: CPX-15655